DUMP biosynthesis in Hymenobacter qilianensis

Class: Pyrimidine metabolism. Proteins placed by automatic annotation (unreviewed entries).

Sub-pathway: dUMP from dCTP (dUTP route)
Step 2 of 2: dUTP diphosphatase (EC 3.6.1.23). Genes: dut (H9L05_09725, A0A7H0GZR6)
  dUTP + H2O = dUMP + diphosphate + H(+) [RHEA:10248]
